Organism: Lactococcus lactis 1064-C11
Source: Lactococcus_lactis_1064_C11_PGDB PathoLogic 1.0 (computationally predicted pathway/genome database)

Reaction steps:
1. phosphoenolpyruvate + D-erythrose 4-phosphate + H2O => 3-deoxy-D-arabino-heptulosonate 7-phosphate + phosphate (EC 2.5.1.54)
   enzyme: Phospho-2-dehydro-3-deoxyheptonate aldolase, Tyr-sensitive, encoded by aroF_2 (PPHIGDPK_01344), aroF_1 (PPHIGDPK_01237)
2. 3-deoxy-D-arabino-heptulosonate 7-phosphate => 3-dehydroquinate + phosphate (EC 4.2.3.4)
   enzyme: 3-dehydroquinate synthase, encoded by aroB (PPHIGDPK_00030)
3. 3-dehydroquinate => H2O + 3-dehydroshikimate (EC 4.2.1.10)
   enzyme: 3-dehydroquinate dehydratase, encoded by aroD (PPHIGDPK_00454)
4. H+ + 3-dehydroshikimate + NADPH => shikimate + NADP+ (EC 1.1.1.25)
   enzyme: Shikimate dehydrogenase (NADP(+)), encoded by aroE (PPHIGDPK_00031)
5. shikimate + ATP => H+ + shikimate 3-phosphate + ADP (EC 2.7.1.71)
   enzyme: Shikimate kinase, encoded by aroK_1 (PPHIGDPK_00016), aroK_2 (PPHIGDPK_02108)
6. shikimate 3-phosphate + phosphoenolpyruvate => 5-enolpyruvoyl-shikimate 3-phosphate + phosphate (EC 2.5.1.19)
   enzyme: 3-phosphoshikimate 1-carboxyvinyltransferase, encoded by aroA (PPHIGDPK_00017)
7. 5-enolpyruvoyl-shikimate 3-phosphate => phosphate + chorismate (EC 4.2.3.5)
   enzyme: Chorismate synthase, encoded by aroC (PPHIGDPK_00026)

Genes (9): aroF_2, aroF_1, aroB, aroD, aroE, aroK_1, aroK_2, aroA, aroC

The pathway described above is: chorismate biosynthesis I

Identifier: ARO-PWY
Synonyms: aromatic amino acid biosynthesis; shikimate pathway
Pathway class: Chorismate Biosynthesis
Part of: superpathway of L-tryptophan biosynthesis; superpathway of L-phenylalanine biosynthesis; superpathway of L-tyrosine biosynthesis; superpathway of aromatic amino acid biosynthesis
Sub-pathways: chorismate biosynthesis from 3-dehydroquinate; 3-dehydroquinate biosynthesis I
Evidence: computational
